Fatty acids biosynthesis in Plantactinospora BB1

Genome GCF_003030385.1 (Actinomycetota); 15 of 15 orthologous groups present.

- AccA, Acetyl-CoA carboxylase alpha subunit (COG0825; EC 6.4.1.2): C6W10_RS03335 (WP_107256418.1, 581 aa), C6W10_RS06010 (WP_234361639.1, 581 aa)
- AccB, Biotin carboxyl carrier protein (COG0511): C6W10_RS03330 (WP_107256417.1, 183 aa), C6W10_RS06005 (WP_107257183.1, 217 aa), C6W10_RS27475 (WP_107261775.1, 391 aa)
- AccC, Biotin carboxylase (COG0439; EC 6.3.4.14): C6W10_RS11175 (WP_107258003.1, 399 aa), C6W10_RS19785 (WP_107259416.1, 428 aa), C6W10_RS20195 (WP_107259553.1, 478 aa), C6W10_RS36010 (WP_234361540.1, 477 aa), C6W10_RS39505 (WP_107260041.1, 417 aa)
- AccD, Acetyl-CoA carboxylase beta subunit (COG0777; EC 6.4.1.2): C6W10_RS03335 (WP_107256418.1, 581 aa), C6W10_RS06010 (WP_234361639.1, 581 aa)
- FabD, Malonyl CoA-acyl carrier protein transacylase (COG0331; EC 2.3.1.39): C6W10_RS02880 (WP_107256277.1, 377 aa), C6W10_RS02885 (WP_159104439.1, 278 aa), C6W10_RS27475 (WP_107261775.1, 391 aa)
- FabH, 3-oxoacyl-[acyl-carrier-protein] synthase III (COG0332; EC 2.3.1.41;EC 2.3.1.180): C6W10_RS20190 (WP_107259551.1, 314 aa), C6W10_RS27480 (WP_107261777.1, 309 aa), C6W10_RS36005 (WP_107263432.1, 310 aa)
- FabG, 3-oxoacyl-[acyl-carrier-protein] reductase (COG1028; EC 1.1.1.100): C6W10_RS00215 (WP_107255797.1, 242 aa), C6W10_RS00840 (WP_199853822.1, 260 aa), C6W10_RS00930 (WP_107263544.1, 263 aa), C6W10_RS01705 (WP_107256034.1, 262 aa), C6W10_RS01910 (WP_107256068.1, 252 aa), C6W10_RS02825 (WP_107256266.1, 254 aa), C6W10_RS02895 (WP_107256283.1, 1211 aa), C6W10_RS04305 (WP_107256719.1, 308 aa), C6W10_RS05980 (WP_107257179.1, 248 aa), C6W10_RS06020 (WP_107257184.1, 296 aa), C6W10_RS08515 (WP_107257593.1, 304 aa), C6W10_RS09090 (WP_107257692.1, 307 aa), C6W10_RS12745 (WP_107258254.1, 1923 aa), C6W10_RS12845 (WP_199853922.1, 268 aa), C6W10_RS13580 (WP_107258389.1, 252 aa), C6W10_RS14365 (WP_107258517.1, 257 aa), C6W10_RS14595 (WP_107258551.1, 248 aa), C6W10_RS15725 (WP_234361768.1, 689 aa), C6W10_RS16700 (WP_107258877.1, 277 aa), C6W10_RS17920 (WP_107259057.1, 258 aa), C6W10_RS18065 (WP_107259080.1, 253 aa), C6W10_RS18750 (WP_199853679.1, 266 aa), C6W10_RS18975 (WP_107259227.1, 239 aa), C6W10_RS19940 (WP_107259468.1, 245 aa), C6W10_RS20720 (WP_234361931.1, 246 aa), C6W10_RS22165 (WP_107260150.1, 288 aa), C6W10_RS22480 (WP_107260249.1, 235 aa), C6W10_RS25280 (WP_107261082.1, 248 aa), C6W10_RS26535 (WP_234361951.1, 263 aa), C6W10_RS28145 (WP_107261987.1, 255 aa), C6W10_RS29035 (WP_159104798.1, 279 aa), C6W10_RS29255 (WP_107262354.1, 259 aa), C6W10_RS31040 (WP_107262641.1, 452 aa), C6W10_RS32420 (WP_107262866.1, 287 aa), C6W10_RS32440 (WP_107262870.1, 254 aa), C6W10_RS33230 (WP_107263000.1, 234 aa), C6W10_RS33515 (WP_107263043.1, 253 aa), C6W10_RS34395 (WP_107263180.1, 259 aa), C6W10_RS35095 (WP_107263289.1, 253 aa), C6W10_RS36040 (WP_107263438.1, 250 aa), C6W10_RS36135 (WP_107263455.1, 259 aa)
- FabA, 3-hydroxymyristoyl/3-hydroxydecanoyl-[acyl carrier protein] dehydratase (COG0764; EC 4.2.1.59): C6W10_RS05985 (WP_107257180.1, 164 aa), C6W10_RS05990 (WP_107257181.1, 127 aa)
- FabI, Enoyl-[acyl-carrier-protein] reductase (COG0623; EC 1.3.1.9): C6W10_RS33225 (WP_107262999.1, 257 aa)
- FabB, 3-oxoacyl-[acyl-carrier-protein] synthase (COG0304; EC 2.3.1.41): C6W10_RS01805 (WP_107256052.1, 406 aa), C6W10_RS01810 (WP_107256053.1, 409 aa), C6W10_RS03305 (WP_107256407.1, 418 aa), C6W10_RS03310 (WP_107256409.1, 423 aa), C6W10_RS06015 (WP_199853879.1, 371 aa), C6W10_RS06025 (WP_107257185.1, 378 aa), C6W10_RS06030 (WP_107257186.1, 390 aa), C6W10_RS06045 (WP_107257188.1, 323 aa), C6W10_RS06050 (WP_199853880.1, 380 aa), C6W10_RS06055 (WP_107270853.1, 415 aa), C6W10_RS17365 (WP_107258974.1, 411 aa), C6W10_RS27490 (WP_107261780.1, 408 aa)
- PaaJ, Acetyl-CoA acetyltransferase (COG0183; EC 2.3.1.9): C6W10_RS03060 (WP_107256333.1, 394 aa), C6W10_RS15285 (WP_107258658.1, 399 aa), C6W10_RS21545 (WP_107259970.1, 392 aa), C6W10_RS22785 (WP_107260343.1, 399 aa), C6W10_RS23615 (WP_107260598.1, 420 aa), C6W10_RS31045 (WP_107262642.1, 430 aa), C6W10_RS34080 (WP_107263127.1, 396 aa)
- FadB, 3-hydroxyacyl-CoA dehydrogenase (COG1250; EC 1.1.1.35): C6W10_RS15280 (WP_107258657.1, 699 aa), C6W10_RS22970 (WP_107264204.1, 541 aa), C6W10_RS23040 (WP_107260426.1, 282 aa)
- CaiD, Enoyl-CoA hydratase/carnithine racemase (COG1024; EC 4.2.1.17;EC 4.2.1.149): C6W10_RS09025 (WP_107257681.1, 262 aa), C6W10_RS13085 (WP_107258312.1, 257 aa), C6W10_RS15280 (WP_107258657.1, 699 aa), C6W10_RS31290 (WP_107262681.1, 255 aa), C6W10_RS33530 (WP_107263046.1, 254 aa), C6W10_RS35130 (WP_107263295.1, 261 aa)
- CaiA, Acyl-CoA dehydrogenase (COG1960; EC 1.3.99.-): C6W10_RS00110 (WP_107255780.1, 566 aa), C6W10_RS01905 (WP_107256067.1, 390 aa), C6W10_RS05960 (WP_107257176.1, 573 aa), C6W10_RS05965 (WP_107263700.1, 606 aa), C6W10_RS07065 (WP_107257352.1, 401 aa), C6W10_RS07080 (WP_107257354.1, 399 aa), C6W10_RS07445 (WP_107257417.1, 389 aa), C6W10_RS12815 (WP_107258264.1, 394 aa), C6W10_RS14830 (WP_107258589.1, 380 aa), C6W10_RS15535 (WP_107258699.1, 411 aa), C6W10_RS18310 (WP_107259120.1, 379 aa), C6W10_RS20220 (WP_107259563.1, 399 aa), C6W10_RS21835 (WP_107260063.1, 663 aa), C6W10_RS23450 (WP_107260543.1, 387 aa), C6W10_RS29240 (WP_107262348.1, 394 aa), C6W10_RS30705 (WP_107262583.1, 629 aa), C6W10_RS31000 (WP_107262634.1, 404 aa), C6W10_RS34505 (WP_107264514.1, 382 aa), C6W10_RS34965 (WP_107263266.1, 662 aa), C6W10_RS35990 (WP_107263429.1, 575 aa), C6W10_RS35995 (WP_159104894.1, 571 aa)
- AcpP, Acyl carrier protein (COG0236): C6W10_RS00770 (WP_107255887.1, 2105 aa), C6W10_RS00805 (WP_107255894.1, 2646 aa), C6W10_RS00815 (WP_159104399.1, 2673 aa), C6W10_RS00820 (WP_159104400.1, 1777 aa), C6W10_RS01585 (WP_199853831.1, 5780 aa), C6W10_RS01815 (WP_107256054.1, 86 aa), C6W10_RS03320 (WP_107256413.1, 270 aa), C6W10_RS05910 (WP_159104483.1, 1357 aa), C6W10_RS05920 (WP_107257170.1, 1708 aa), C6W10_RS05955 (WP_107257175.1, 89 aa), C6W10_RS05995 (WP_107257182.1, 87 aa), C6W10_RS06060 (WP_101365395.1, 88 aa), C6W10_RS20205 (WP_107259557.1, 85 aa), C6W10_RS21135 (WP_159104690.1, 1008 aa), C6W10_RS27485 (WP_107261778.1, 79 aa), C6W10_RS35850 (WP_199853811.1, 119 aa), C6W10_RS36000 (WP_199853066.1, 92 aa), C6W10_RS36020 (WP_107263435.1, 93 aa)
